MapMan bin: Chromatin organisation > nucleosome remodeling > SWR1 chromatin remodeling complex > SWR1/NuA4-complexes shared module
Species: Fragaria vesca
Database: MapMan bin assignment (PLAZA 5.0)
Identifier: 12.4.4.7
Parent bin: Chromatin organisation > nucleosome remodeling > SWR1 chromatin remodeling complex
Child terms with annotated genes: Chromatin organisation > nucleosome remodeling > SWR1 chromatin remodeling complex > SWR1/NuA4-complexes shared module > component ARP4 (2); Chromatin organisation > nucleosome remodeling > SWR1 chromatin remodeling complex > SWR1/NuA4-complexes shared module > component YAF9 (2); Chromatin organisation > nucleosome remodeling > SWR1 chromatin remodeling complex > SWR1/NuA4-complexes shared module > recruitment factor component SWC4 (1)

Chromatin organisation > nucleosome remodeling > SWR1 chromatin remodeling complex > SWR1/NuA4-complexes shared module > component ARP4 (2):
- FvH4_3g17390
- FvH4_6g50670

Chromatin organisation > nucleosome remodeling > SWR1 chromatin remodeling complex > SWR1/NuA4-complexes shared module > component YAF9 (2):
FvH4_1g11970 FvH4_2g10790

Chromatin organisation > nucleosome remodeling > SWR1 chromatin remodeling complex > SWR1/NuA4-complexes shared module > recruitment factor component SWC4 (1):
FvH4_1g26770
